# Chromatin organisation > post-translational histone modification > histone lysine methylation > AOD group histone demethylase activities

Organism: Lonicera japonica
Source: MapMan bin assignment (PLAZA 5.0)

Chromatin organisation > post-translational histone modification > histone lysine methylation > AOD group histone demethylase activities > lysine-specific demethylase (LDL/KDM1) (4):
Lj4C791T6, Lj2C21G5, Lj1A851T61, Lj9A352T76

Chromatin organisation > post-translational histone modification > histone lysine methylation > AOD group histone demethylase activities > lysine-specific demethylase (LDL3) (1):
Lj4C791T6

Identifier: 12.3.3.7
Parent bin: Chromatin organisation > post-translational histone modification > histone lysine methylation
Child terms with annotated genes: Chromatin organisation > post-translational histone modification > histone lysine methylation > AOD group histone demethylase activities > lysine-specific demethylase (LDL/KDM1) (4); Chromatin organisation > post-translational histone modification > histone lysine methylation > AOD group histone demethylase activities > lysine-specific demethylase (LDL3) (1)
